EMBL GEMs Streptomyces lydicus 103: Nitrogen metabolism
Organism: Streptomyces lydicus 103
10 reactions and 12 genes.
The model file names no subsystems; reactions are grouped by the subsystem or pathway that their identifiers have in BiGG, VMH, KEGG or MetaCyc, so a group may be only a fragment of its pathway.

1. Allantoinase (ALLTN), EC 3.5.2.5
   Allantoin + H2O -> Allantoate + H+  (cytosol)
   Genes: WP_069571205.1 or WP_069572492.1

2. Cyanate aminohydrolase (CYNTAH), EC 4.2.1.104
   Cyanate + 3 H+ + Bicarbonate -> 2 CO2 + Ammonium  (cytosol)
   Genes: WP_069569797.1

3. GLYCL 2 (GLYCL_2), EC 2.1.2.10
   CO2 + 5,10-Methylenetetrahydrofolate + NADH + Ammonium -> Glycine + NAD+ + 5,6,7,8-Tetrahydrofolate  (cytosol)
   Genes: WP_069571825.1

4. Carboxylic acid dissociation (H2CO3D)
   CO2 + H2O <-> Carbonic acid  (cytosol)
   Genes: WP_069569237.1 or WP_069569238.1 or WP_069574246.1

5. Nitric oxide dioxygenase (NODOx), EC 1.14.12.17
   NADH + 2 Nitric oxide + 2 O2 -> H+ + NAD+ + 2 Nitrate  (cytosol)
   Genes: WP_069570042.1

6. Ferredoxin-nitrate reductase (NAR_syn), EC 1.7.7.2
   2 H+ + Nitrate + 2 Reduced ferredoxin -> H2O + Nitrite + 2 Oxidized ferredoxin  (cytosol)
   Genes: WP_069569057.1

7. Nitrite reductase (NADH) (NTRIRx)
   4 H+ + 3 NADH + Nitrite -> H2O + 3 NAD+ + Ammonium hydroxide  (cytosol)
   Genes: WP_069567825.1 and WP_069571314.1 and WP_079145602.1

8. Nitrite reductase (NADPH) (NTRIRy), EC 1.7.1.4
   4 H+ + 3 NADPH + Nitrite -> H2O + 3 NADP+ + Ammonium hydroxide  (cytosol)
   Genes: WP_069567825.1 and WP_069571314.1 and WP_079145602.1

9. Nitric oxide dioxygenase (NODOy), EC 1.14.12.17
   NADPH + 2 Nitric oxide + 2 O2 -> H+ + NADP+ + 2 Nitrate  (cytosol)
   Genes: WP_069570042.1

10. Ureidoglycolate hydrolase (UGLYCH), EC 3.5.3.19
   2 H+ + H2O + (-)-Ureidoglycolate -> CO2 + Glyoxylate + 2 Ammonium  (cytosol)

Genes: WP_069571205.1, WP_069572492.1, WP_069569797.1, WP_069571825.1, WP_069569237.1, WP_069569238.1, WP_069574246.1, WP_069569057.1, WP_069570042.1, WP_069567825.1, WP_069571314.1, WP_079145602.1